Exchange/demand reaction in Clostridium baratii ERR1022470
Subsystem of AGORA2 Clostridium baratii ERR1022470, a genome-scale metabolic model of Clostridium baratii ERR1022470, version 2.01. It holds 143 reactions and 110 genes.

1. Demand for ATP, Cytosolic (DM_atp_c_)
   ATP + H2O => ADP + H+ + phosphate  (cytosol)
   MetaNetX MNXR892

2. DNA replication (dreplication)
   => DNA replication  (cytosol)
   Genes: ERR1022470.contigs.RAST.CDS.547 and (ERR1022470.contigs.RAST.CDS.449 or ERR1022470.contigs.RAST.CDS.46) and unknown gene and ERR1022470.contigs.RAST.CDS.1577 and ERR1022470.contigs.RAST.CDS.637 and ERR1022470.contigs.RAST.CDS.2751 and ERR1022470.contigs.RAST.CDS.2578 and ERR1022470.contigs.RAST.CDS.473 and ERR1022470.contigs.RAST.CDS.548 and ERR1022470.contigs.RAST.CDS.1576 and ERR1022470.contigs.RAST.CDS.504 and ERR1022470.contigs.RAST.CDS.444 and ERR1022470.contigs.RAST.CDS.1316 and ERR1022470.contigs.RAST.CDS.2793 and ERR1022470.contigs.RAST.CDS.2579 and unknown gene and ERR1022470.contigs.RAST.CDS.1186 and (ERR1022470.contigs.RAST.CDS.1152 or ERR1022470.contigs.RAST.CDS.424 or ERR1022470.contigs.RAST.CDS.2865) and (ERR1022470.contigs.RAST.CDS.450 or ERR1022470.contigs.RAST.CDS.45) and (ERR1022470.contigs.RAST.CDS.946 or ERR1022470.contigs.RAST.CDS.172) and ERR1022470.contigs.RAST.CDS.445 and ERR1022470.contigs.RAST.CDS.2765 and unknown gene

3. Protein biosynthesis (pbiosynthesis)
   => Protein biosynthesis  (cytosol)
   Genes: ERR1022470.contigs.RAST.CDS.139 and ERR1022470.contigs.RAST.CDS.1717 and ERR1022470.contigs.RAST.CDS.1722 and ERR1022470.contigs.RAST.CDS.2843 and ERR1022470.contigs.RAST.CDS.2729 and ERR1022470.contigs.RAST.CDS.187 and ERR1022470.contigs.RAST.CDS.488 and ERR1022470.contigs.RAST.CDS.1729 and ERR1022470.contigs.RAST.CDS.1731 and (ERR1022470.contigs.RAST.CDS.2262 or ERR1022470.contigs.RAST.CDS.1416) and ERR1022470.contigs.RAST.CDS.2757 and ERR1022470.contigs.RAST.CDS.2837 and ERR1022470.contigs.RAST.CDS.1700 and (ERR1022470.contigs.RAST.CDS.1586 or ERR1022470.contigs.RAST.CDS.99) and ERR1022470.contigs.RAST.CDS.1733 and ERR1022470.contigs.RAST.CDS.1706 and ERR1022470.contigs.RAST.CDS.1735 and ERR1022470.contigs.RAST.CDS.1730 and ERR1022470.contigs.RAST.CDS.1725 and (ERR1022470.contigs.RAST.CDS.2014 or ERR1022470.contigs.RAST.CDS.2268) and ERR1022470.contigs.RAST.CDS.180 and ERR1022470.contigs.RAST.CDS.503 and ERR1022470.contigs.RAST.CDS.1734 and (ERR1022470.contigs.RAST.CDS.293 or ERR1022470.contigs.RAST.CDS.2947) and ERR1022470.contigs.RAST.CDS.1724 and ERR1022470.contigs.RAST.CDS.2397 and ERR1022470.contigs.RAST.CDS.423 and unknown gene and ERR1022470.contigs.RAST.CDS.1736 and ERR1022470.contigs.RAST.CDS.2844 and ERR1022470.contigs.RAST.CDS.1737 and (ERR1022470.contigs.RAST.CDS.1708 or ERR1022470.contigs.RAST.CDS.2316) and unknown gene and ERR1022470.contigs.RAST.CDS.1728 and ERR1022470.contigs.RAST.CDS.661 and ERR1022470.contigs.RAST.CDS.140 and ERR1022470.contigs.RAST.CDS.151 and ERR1022470.contigs.RAST.CDS.1720 and ERR1022470.contigs.RAST.CDS.2761 and unknown gene and ERR1022470.contigs.RAST.CDS.1855 and ERR1022470.contigs.RAST.CDS.688 and ERR1022470.contigs.RAST.CDS.1101 and ERR1022470.contigs.RAST.CDS.2791 and ERR1022470.contigs.RAST.CDS.1727 and ERR1022470.contigs.RAST.CDS.2838 and ERR1022470.contigs.RAST.CDS.135 and ERR1022470.contigs.RAST.CDS.243 and ERR1022470.contigs.RAST.CDS.707 and unknown genes and ERR1022470.contigs.RAST.CDS.1721 and ERR1022470.contigs.RAST.CDS.2749 and ERR1022470.contigs.RAST.CDS.1719 and ERR1022470.contigs.RAST.CDS.2280 and ERR1022470.contigs.RAST.CDS.425 and ERR1022470.contigs.RAST.CDS.1726 and ERR1022470.contigs.RAST.CDS.2395 and unknown gene and ERR1022470.contigs.RAST.CDS.1718 and ERR1022470.contigs.RAST.CDS.1710 and ERR1022470.contigs.RAST.CDS.1732 and ERR1022470.contigs.RAST.CDS.2946 and ERR1022470.contigs.RAST.CDS.420 and ERR1022470.contigs.RAST.CDS.1709 and ERR1022470.contigs.RAST.CDS.1637 and ERR1022470.contigs.RAST.CDS.1701 and ERR1022470.contigs.RAST.CDS.2782 and ERR1022470.contigs.RAST.CDS.134 and ERR1022470.contigs.RAST.CDS.138 and ERR1022470.contigs.RAST.CDS.1723 and ERR1022470.contigs.RAST.CDS.1711 and ERR1022470.contigs.RAST.CDS.2873 and ERR1022470.contigs.RAST.CDS.790 and ERR1022470.contigs.RAST.CDS.443 and ERR1022470.contigs.RAST.CDS.144 and ERR1022470.contigs.RAST.CDS.2770

4. RNA transcription (rtranscription)
   => RNA transcription  (cytosol)
   Genes: ERR1022470.contigs.RAST.CDS.1707 and ERR1022470.contigs.RAST.CDS.472 and ERR1022470.contigs.RAST.CDS.2737 and unknown genes and ERR1022470.contigs.RAST.CDS.137 and ERR1022470.contigs.RAST.CDS.2758 and ERR1022470.contigs.RAST.CDS.781 and ERR1022470.contigs.RAST.CDS.442 and unknown gene and ERR1022470.contigs.RAST.CDS.136 and ERR1022470.contigs.RAST.CDS.2767

Boundary reactions, cytosol, leaves the system: 2-(Hydroxymethyl)phenol; 4-Hydroxy-benzyl alcohol; 5-deoxyribose; Hydroquinone; teichuronic acid (GlcA + GalNac, 45 repeating unit).

Boundary reactions, cytosol, both ways: 4,5-dihydroxy-2,3-pentanedione; Produced biomass; Peptidoglycan polymer (n-1 subunits).

Boundary reactions, extracellular space, both ways: 1,2-Diacyl-sn-glycerol (dioctadecanoyl, n-C18:0); 1,5-Diaminopentane; meso-2,6-Diaminoheptanedioate; 4-Aminobutanoate; L-cysteate(1-); Acetate; Acetaldehyde; N-acetyl-D-glucosamine; Adenosylcobalamin; L-alanine; L-alanyl-L-aspartate; L-alanyl-L-glutamine; L-alanyl-L-glutamate; L-alanylglycine; L-alanyl-L-histidine; L-alanyl-L-leucine; L-alanyl-L-threonine; L-arabinose; Arbutin; L-arginine; L-aspartate; Biotin; Butyrate; butanesulfonate; calcium(2+); Cob(I)alamin; Cob(II)alamin; Cadmium; cellobiose; L-cysteinylglycine; Chloride; Carbon dioxide; Co2+; chromate; Cu2+; 2-deoxy-D-ribose; Ethanolamine; ethanesulfonate; Ethanol; Fe2+; Fe3+; Ferrichrome; Folate; Formate; D-Fructose; Fumarate; D-Galactose; galactitol; D-Glucosamine; D-glucose; L-glutamate; Glycyl-L-asparagine; Glycyl-L-aspartate; glycine betaine; Glycerol; Glycerol 3-phosphate; Gly-Cys; Glycyl-L-glutamine; Glycyl-L-glutamate; Glycylleucine; Glycyl-L-methionine; Glycylphenylalanine; Glycylproline; Glycyl-L-tyrosine; proton; Hydrogen; Water; hexanesulfonate; Hg2+; Hypoxanthine; L-isoleucine; Isethionic acid; potassium; D-lactate; L-lactate; Lactose; L-leucine; L-lysine; Maltose; Maltohexaose; maltotriose; D-Mannose; mannotriose (beta-1,4); Melibiose; D-Methionine; L-methionine; L-methionyl-L-alanine; L-methionine-R-sulfoxide; L-Methionine Sulfoxide; magnesium; Mn2+; D-Mannitol; 3-(n-Morpholino)Propanesulfonic Acid; Menaquinone 7; methanesulfonate; Sodium; Nicotinate; Ammonium; Nitrate; O2; Ornithine; Lead; L-phenylalanine; Protoheme; hydrogenphosphate; (R)-Pantothenate; Propionate; Diphosphate; L-proline; Putrescine; D-ribose; Riboflavin; Salicin; D-glucitol; L-serine; Siroheme; sulfate; Spermidine; Stachyose; Succinate; Sucrose; sulfoacetate; Taurine; Thiamin; L-threonine; Trehalose; L-tryptophan; L-tyrosine; uracil; L-valine; Zinc.